MapMan bin: Carbohydrate metabolism > starch metabolism > degradation > dephosphorylation
Species: Selaginella moellendorffii
Database: MapMan bin assignment (PLAZA 5.0)
Identifier: 3.2.3.2
Parent bin: Carbohydrate metabolism > starch metabolism > degradation
Child terms with annotated genes: Carbohydrate metabolism > starch metabolism > degradation > dephosphorylation > phosphoglucan phosphatase (SEX4) (1); Carbohydrate metabolism > starch metabolism > degradation > dephosphorylation > phosphoglucan phosphatase (LSF2) (1); Carbohydrate metabolism > starch metabolism > degradation > dephosphorylation > alpha-amylase-binding scaffold protein (LSF1) (2)

Carbohydrate metabolism > starch metabolism > degradation > dephosphorylation > phosphoglucan phosphatase (SEX4) (1):
SMO144G0188

Carbohydrate metabolism > starch metabolism > degradation > dephosphorylation > phosphoglucan phosphatase (LSF2) (1):
SMO228G0107

Carbohydrate metabolism > starch metabolism > degradation > dephosphorylation > alpha-amylase-binding scaffold protein (LSF1) (2):
SMO052G0001 SMO119G0254
